FoF1-type ATP synthase in Candidatus Desulforudis audaxviator MP104C

Genome GCF_000018425.1 (Clostridia); 8 of 12 orthologous groups present.

- AtpA, FoF1-type ATP synthase, alpha subunit (COG0056; EC 7.1.2.2): DAUD_RS10850 (WP_012303201.1, 507 aa)
  ATP + H2O + 4 H(+)(in) = ADP + phosphate + 5 H(+)(out)
- AtpD, FoF1-type ATP synthase, beta subunit (COG0055; EC 7.1.2.2): DAUD_RS10840 (WP_012303199.1, 472 aa)
  ATP + H2O + 4 H(+)(in) = ADP + phosphate + 5 H(+)(out)
- AtpG, FoF1-type ATP synthase, gamma subunit (COG0224; EC 7.1.2.2): DAUD_RS10845 (WP_012303200.1, 295 aa)
  ATP + H2O + 4 H(+)(in) = ADP + phosphate + 5 H(+)(out)
- AtpH, FoF1-type ATP synthase, delta subunit (COG0712; EC 7.1.2.2): DAUD_RS10855 (WP_012303202.1, 182 aa)
  ATP + H2O + 4 H(+)(in) = ADP + phosphate + 5 H(+)(out)
- AtpC, FoF1-type ATP synthase, epsilon subunit (COG0355; EC 7.1.2.2): DAUD_RS10835 (WP_012303198.1, 137 aa)
  ATP + H2O + 4 H(+)(in) = ADP + phosphate + 5 H(+)(out)
- AtpB, FoF1-type ATP synthase, membrane subunit a (COG0356; EC 7.1.2.2): DAUD_RS10870 (WP_012303205.1, 257 aa)
  ATP + H2O + 4 H(+)(in) = ADP + phosphate + 5 H(+)(out)
- AtpF, FoF1-type ATP synthase, membrane subunit b or b' (COG0711; EC 7.1.2.2): DAUD_RS10860 (WP_012303203.1, 163 aa)
  ATP + H2O + 4 H(+)(in) = ADP + phosphate + 5 H(+)(out)
- AtpE, FoF1-type ATP synthase, membrane subunit c/Archaeal/vacuolar-type H+-ATPase, subunit K (COG0636; EC 7.1.2.2): DAUD_RS10865 (WP_012303204.1, 76 aa)
  ATP + H2O + 4 H(+)(in) = ADP + phosphate + 5 H(+)(out)
Not found in this genome: AtpI (COG3312), AtpZ (COG5336), Atp1 (COG5756), AtpR (COG5757)
